Organism: Dokdonia donghaensis DSW-1. Proteins placed by automatic annotation (unreviewed entries).

Member: ribonucleoside-diphosphate reductase (EC 1.17.4.1). Genes: NV36_10665 (A0A0A2GVE8)
  a 2'-deoxyribonucleoside 5'-diphosphate + [thioredoxin]-disulfide + H2O = a ribonucleoside 5'-diphosphate + [thioredoxin]-dithiol [RHEA:23252]
Other members. Genes: NV36_10660 (A0A0A2GXH9)

Pathway: DNA replication (genetic information processing) in Dokdonia donghaensis DSW-1.
